# Arginine biosynthesis - Dissulfurimicrobium hydrothermale
KEGG pathway dhr00220
Organism: Dissulfurimicrobium hydrothermale (Prokaryotes > Bacteria > Deltaproteobacteria > Dissulfurimicrobium)
The steps and any description are KEGG's general ones. This genome's genes are matched to them by orthology.
Class: Metabolism > Amino acid metabolism

Ornithine biosynthesis, glutamate => ornithine (module M00028, complete in this genome):
1. L-Glutamate => N-Acetyl-L-glutamate. Acetyl-CoA + L-Glutamate <=> CoA + N-Acetyl-L-glutamate (R00259, EC 2.3.1.1). Catalysed by amino-acid N-acetyltransferase: LGS26_02020; glutamate N-acetyltransferase / amino-acid N-acetyltransferase: argJ (LGS26_02030).
2. N-Acetyl-L-glutamate => N-Acetyl-L-glutamate 5-phosphate. ATP + N-Acetyl-L-glutamate <=> ADP + N-Acetyl-L-glutamate 5-phosphate (R02649, EC 2.7.2.8). Catalysed by acetylglutamate kinase: argB (LGS26_02805).
3. N-Acetyl-L-glutamate 5-phosphate => N-Acetyl-L-glutamate 5-semialdehyde. N-Acetyl-L-glutamate 5-semialdehyde + Orthophosphate + NADP+ <=> N-Acetyl-L-glutamate 5-phosphate + NADPH + H+ (R03443, EC 1.2.1.38). Catalysed by N-acetyl-gamma-glutamyl-phosphate reductase: argC (LGS26_02615).
4. N-Acetyl-L-glutamate 5-semialdehyde => N-Acetylornithine. N-Acetylornithine + 2-Oxoglutarate <=> N-Acetyl-L-glutamate 5-semialdehyde + L-Glutamate (R02283, EC 2.6.1.11). Catalysed by acetylornithine/N-succinyldiaminopimelate aminotransferase: LGS26_02800.
5. N-Acetylornithine <=> L-Ornithine. N-Acetylornithine + L-Glutamate <=> L-Ornithine + N-Acetyl-L-glutamate (R02282, EC 2.3.1.35). Catalysed by glutamate N-acetyltransferase / amino-acid N-acetyltransferase: argJ.

Arginine biosynthesis, ornithine => arginine (module M00844, complete in this genome):
1. Carbamoyl phosphate + L-Ornithine => L-Citrulline. Carbamoyl phosphate + L-Ornithine <=> Orthophosphate + L-Citrulline (R01398, EC 2.1.3.3). Catalysed by ornithine carbamoyltransferase: argF (LGS26_02795).
2. L-Citrulline + L-Aspartate => N-(L-Arginino)succinate. ATP + L-Citrulline + L-Aspartate <=> AMP + Diphosphate + N-(L-Arginino)succinate (R01954, EC 6.3.4.5). Catalysed by argininosuccinate synthase: LGS26_02790.
3. N-(L-Arginino)succinate => L-Arginine + Fumarate. N-(L-Arginino)succinate <=> Fumarate + L-Arginine (R01086, EC 4.3.2.1). Catalysed by argininosuccinate lyase: argH (LGS26_09120).

Ornithine-ammonia cycle (module M00978, partly present):
1. Ammonia => L-Glutamine. ATP + L-Glutamate + Ammonia <=> ADP + Orthophosphate + L-Glutamine (R00253, EC 6.3.1.2). Catalysed by glutamine synthetase: glnA (LGS26_02665).
2. L-Glutamine => Carbamoyl phosphate. 2 ATP + L-Glutamine + HCO3- + H2O <=> 2 ADP + Orthophosphate + L-Glutamate + Carbamoyl phosphate (R00575, EC 6.3.5.5). Catalysed by carbamoyl-phosphate synthase large subunit: carB (LGS26_02450); carbamoyl-phosphate synthase small subunit: carA (LGS26_02455).
3. Carbamoyl phosphate => L-Citrulline. Reaction R01398 (argF), as in step 1 of module M00844.
4. L-Citrulline => N-(L-Arginino)succinate. Reaction R01954 (LGS26_02790), as in step 2 of module M00844.
5. N-(L-Arginino)succinate => L-Arginine. Reaction R01086 (argH), as in step 3 of module M00844.
6. L-Arginine => CO2 + Ammonia. Reaction R13308. No gene is listed for this step.

Further reactions:
  L-Glutamine => Ammonia. L-Glutamine + H2O <=> L-Glutamate + Ammonia (R00256, EC 3.5.1.2, 6.3.5.5). Catalysed by carbamoyl-phosphate synthase large subunit: carB; carbamoyl-phosphate synthase small subunit: carA; phosphoribosylformylglycinamidine synthase subunit PurQ / glutaminase: LGS26_04850.
  2-Oxoglutarate => L-Glutamate. L-Alanine + 2-Oxoglutarate <=> Pyruvate + L-Glutamate (R00258, EC 2.6.1.2). Catalysed by alanine-synthesizing transaminase: LGS26_08705.
  2-Oxoglutarate => L-Glutamate. L-Aspartate + 2-Oxoglutarate <=> Oxaloacetate + L-Glutamate (R00355, EC 2.6.1.1). Catalysed by aspartate aminotransferase: LGS26_02605; aspartate aminotransferase: LGS26_03970.

Modules complete in this genome:
  Ornithine biosynthesis, glutamate => ornithine (M00028)
  Arginine biosynthesis, ornithine => arginine (M00844)
